Folate biosynthesis in Bifidobacterium biavatii DSM 23969
Subsystem of EMBL GEMs Bifidobacterium biavatii DSM 23969, a genome-scale metabolic model of Bifidobacterium biavatii DSM 23969. It holds 3 reactions.
The model file names no subsystems; reactions are grouped by the subsystem or pathway that their identifiers have in BiGG, VMH, KEGG or MetaCyc, so a group may be only a fragment of its pathway.

1. Dihydroneopterin aldolase (DHNPA_1)
   Dihydroneopterin -> Glycolaldehyde + 2 Amino 4 hydroxy 6 hydroxymethyl 7 8 dihydropteridine  (cytosol)

2. Dihydropteroate synthase (DHPS)
   4-Aminobenzoate + 2 Amino 4 hydroxy 6 hydroxymethyl 7 8 dihydropteridine -> Dihydropteroate + H2O  (cytosol)

3. PABB, EC 2.6.1.85
   Chorismate + Ammonium -> 4-amino-4-deoxychorismate + H2O  (cytosol)